Clusters of the STRING functional association network
Organism: Cavia porcellus
Each line gives the genes, then the name.

MCM3, ORC6, ORC2, MCM6, ORC1, MCM9, MCM10, DBF4, ORC4, MCM2, CDC6, CDC7, ORC3, MCM5, CDT1, MCM7, ORC5, CDC45, Mcm8 -> Activation of the pre-replicative complex
ORC6, ORC2, MCM6, ORC1, ORC4, CDC6, ORC3, MCM5, CDT1, MCM7, ORC5 -> CDC6 association with the ORC:origin complex, and MCM N-terminal domain
ORC6, ORC2, ORC4, ORC3, MCM7, ORC5 -> Origin recognition complex
MCM6, ORC1, CDC6, MCM5, CDT1 -> AAA lid domain, and Minichromosome  maintenance proteins
GINS1, WDHD1, MCM4, GINS2, GINS4, GINS3 -> GINS complex, and MCM N-terminal domain
RAD17, Pola2, POLA1, PRIM2, RFC1, POLE2, Pold3, RFC3, PCNA, CHTF18, RFC4, ATAD5, RFC2, POLE, H0VSI3_CAVPO, Prim1, RFC5, POLD2, POLD1, POLE4, POLE3, FEN1 -> Polymerase switching, and Epsilon DNA polymerase complex
Pola2, POLA1, PRIM2, POLE2, Pold3, PCNA, POLE, H0VSI3_CAVPO, Prim1, POLD2, POLD1, POLE4, POLE3, FEN1 -> DNA replication initiation, and Delta DNA polymerase complex
Pola2, POLA1, PRIM2, POLE2, POLE, Prim1, POLE4, POLE3 -> DNA replication initiation
Pold3, PCNA, H0VSI3_CAVPO, POLD2, POLD1, FEN1 -> Delta DNA polymerase complex, and PCNA-p21 complex
RAD17, RFC3, RFC4, RFC2, RFC5 -> Ctf18 RFC-like complex
POLK, REV1, MAD2L2, REV3L, POLI -> UmuC domain, and Zeta DNA polymerase complex
FANCM, FAAP100, FANCA, FANCE, FANCD2, FANCI, MUS81, KREMEN2, UBE2T, FAAP24, FANCG, FAN1, DCLRE1A, FANCL, FANCF, EME1, Slx1a, SLX4, GEN1, Cenpx, EME2, NUTF2, FANCC -> Fanconi Anemia Pathway
FANCM, FAAP100, FANCA, FANCE, FANCD2, FANCI, KREMEN2, UBE2T, FAAP24, FANCG, FAN1, DCLRE1A, FANCL, FANCF, Cenpx, NUTF2, FANCC -> Fanconi anaemia nuclear complex, and Rad18, zinc finger UBZ4-type
FAAP100, FANCA, FANCE, FANCD2, FANCI, UBE2T, FAAP24, FANCG, FANCL, FANCF, Cenpx, FANCC -> Fanconi anaemia nuclear complex, and Double-strand break repair involved in meiotic recombination
FANCE, FANCG, FANCL, FANCF, FANCC -> Fanconi anaemia nuclear complex
MUS81, EME1, Slx1a, SLX4, GEN1 -> Response to intra-S DNA damage checkpoint signaling, and Crossover junction endodeoxyribonuclease activity
DUSP12, DNTT, DCLRE1C, NTHL1, APLF, XRCC6, Lig1, POLL, NEIL2, TDP2, APEX2, OGG1, TOP1, SLC23A3, POLB, NEIL1, TDP1, Mutyh, LIG3, PRKDC, LIG4, POLM, PAXX, NHEJ1, UNG, MGMT, UNG-2, XRCC5, MPG, APTX, CNPPD1, XRCC1, APEX1, XRCC4 -> Double-strand break repair via nonhomologous end joining, and Displacement of DNA glycosylase by APEX1
DCLRE1C, APLF, XRCC6, Lig1, POLL, NEIL2, TDP2, TOP1, SLC23A3, POLB, NEIL1, TDP1, LIG3, PRKDC, LIG4, POLM, PAXX, NHEJ1, XRCC5, APTX, CNPPD1, XRCC1, XRCC4 -> Mixed, incl. Nonhomologous end joining complex, and APEX1-Independent Resolution of AP Sites via the Single Nucleotide Replacement Pathway
DCLRE1C, APLF, XRCC6, Lig1, SLC23A3, POLB, LIG3, PRKDC, LIG4, POLM, NHEJ1, XRCC5, CNPPD1, XRCC1, XRCC4 -> Nonhomologous end joining complex, and Resolution of AP sites via the single-nucleotide replacement pathway
DCLRE1C, XRCC6, PRKDC, LIG4, NHEJ1, XRCC5 -> Nonhomologous end joining complex
APLF, Lig1, POLB, LIG3, POLM, XRCC1 -> Resolution of AP sites via the single-nucleotide replacement pathway, and DNA polymerase X family
NTHL1, APEX2, Mutyh, UNG-2, APEX1 -> Displacement of DNA glycosylase by APEX1
RFWD3, PRIMPOL, ZDHHC2, ZDHHC15, H0VGS2_CAVPO, SMARCAL1, SKA1, SKA3, ZDHHC20, CKAP4, SKA2 -> Mixed, incl. ATP-dependent DNA/DNA annealing activity, and Protein-cysteine S-myristoyltransferase activity
ZDHHC2, SKA1, SKA3, ZDHHC20, CKAP4, SKA2 -> Outer kinetochore, and Positive regulation of endosome to plasma membrane protein transport
RFWD3, PRIMPOL, ZDHHC15, H0VGS2_CAVPO, SMARCAL1 -> ATP-dependent DNA/DNA annealing activity, and DNA primase activity
CENPP, CENPT, LIN52, LIN37, CENPN, CENPO, WSCD1, LOC100731490, LITAF, CENPK, C20orf27, MYBL1, MTFR2, CENPQ, PNMA8A, CENPM, CCDC87, PNMA1, MIS18A, H0W0Z6_CAVPO, OIP5, RTL5, MYBL2, H0W794_CAVPO, H0W7W0_CAVPO, ARC, LDOC1, Zcchc12, CENPW, TESMIN, CENPU, WSCD2, CENPS, CDIP1, LIN54, LIN9, LITAFD, MIS18BP1, TOR4A, CENPL, ENSCPOP00000029626, CENPH, ITGB3BP, ENSCPOP00000030274, LZTS3, CEND1, ENSCPOP00000030815, KNL1, LOC100728147, APOLD1, ZNF567, LOC101789340, SLC25A42, OR6K3 -> Mixed, incl. Nucleosome assembly, and LDOC1-related
CENPP, CENPT, LIN52, LIN37, CENPN, CENPO, WSCD1, LOC100731490, LITAF, CENPK, MYBL1, MTFR2, CENPQ, PNMA8A, CENPM, PNMA1, MIS18A, H0W0Z6_CAVPO, OIP5, MYBL2, H0W794_CAVPO, ARC, LDOC1, Zcchc12, CENPW, TESMIN, CENPU, WSCD2, CENPS, CDIP1, LIN54, LIN9, LITAFD, MIS18BP1, CENPL, ENSCPOP00000029626, CENPH, ITGB3BP, ENSCPOP00000030274, LZTS3, CEND1, ENSCPOP00000030815, KNL1, LOC100728147, APOLD1, ZNF567, LOC101789340, SLC25A42 -> Mixed, incl. Nucleosome assembly, and LDOC1-related
CENPP, CENPT, LIN52, LIN37, CENPN, CENPO, WSCD1, LOC100731490, LITAF, CENPK, MYBL1, MTFR2, CENPQ, PNMA8A, CENPM, PNMA1, MIS18A, H0W0Z6_CAVPO, OIP5, MYBL2, H0W794_CAVPO, LDOC1, Zcchc12, CENPW, TESMIN, CENPU, WSCD2, CENPS, CDIP1, LIN54, LIN9, LITAFD, MIS18BP1, CENPL, ENSCPOP00000029626, CENPH, ITGB3BP, ENSCPOP00000030274, ENSCPOP00000030815, KNL1, LOC100728147, LOC101789340, SLC25A42 -> Mixed, incl. Nucleosome assembly, and LDOC1-related
CENPP, CENPT, CENPN, CENPO, WSCD1, LOC100731490, LITAF, CENPK, CENPQ, CENPM, MIS18A, OIP5, CENPW, CENPU, WSCD2, CENPS, CDIP1, LITAFD, MIS18BP1, CENPL, CENPH, ITGB3BP, KNL1, SLC25A42 -> Centromere complex assembly, and LITAF domain containing protein
CENPP, CENPT, CENPN, CENPO, WSCD1, LOC100731490, CENPK, CENPQ, CENPM, MIS18A, OIP5, CENPW, CENPU, WSCD2, CENPS, MIS18BP1, CENPL, ITGB3BP, SLC25A42 -> Centromere complex assembly, and Carbohydrate-binding WSC
CENPP, CENPT, CENPN, CENPO, LOC100731490, CENPK, CENPQ, CENPM, CENPW, CENPU, CENPS, ITGB3BP -> Centromere complex assembly, and Mis6-Sim4 complex
CENPP, CENPN, CENPO, CENPQ, CENPU -> Mis6-Sim4 complex, and CENP-A containing chromatin assembly
LIN52, LIN37, MYBL1, PNMA8A, PNMA1, H0W0Z6_CAVPO, MYBL2, H0W794_CAVPO, LDOC1, Zcchc12, TESMIN, LIN54, LIN9, ENSCPOP00000029626, ENSCPOP00000030815 -> Mixed, incl. LDOC1-related, and Paraneoplastic antigen Ma
LIN52, LIN37, MYBL1, PNMA8A, MYBL2, Zcchc12, TESMIN, LIN54, LIN9, ENSCPOP00000030815 -> G0 and Early G1, and Paraneoplastic antigen Ma
LIN52, LIN37, MYBL2, LIN54, LIN9 -> Myb complex, and CRC domain
SEZ6L, DNPEP, MTERF2, SGSM3, BRINP3, SGSM1, BAHCC1, GALNT18, SEZ6, OSBPL6, TNRC18 -> Mixed, incl. Bromo adjacent homology domain, and Mitochondrial transcription termination
SEZ6L, DNPEP, GALNT18, OSBPL6, TNRC18 -> Mixed, incl. Pleckstrin homology domain 8, and Aminopeptidase
H0WDY1_CAVPO, CCHCR1, ENSCPOP00000029322, LOC100717600, CBY2 -> Mixed, incl. Chibby family, and Protein export from nucleus
NR2E1, RXRA, CRABP2, NCOR1, PPARA, PPARG, NR1H4, NR4A1, NR1D2, TBL1XR1, TRIB3, PRMT8, NCOA3, Tbl1x, TRPS1, NR4A2, ESR1, NR5A2, ABCA1, NR0B1, TGS1, NR0B2, RXRB, HDAC3, RARG, NR1I3, RARB, ESRRA, KLF4, NR5A1, NCOR2, AR, FOXA3, ESR2, GATA6, PRMT1, ZBTB16, PPARGC1A, NCOA2, CARM1, NCOA1, Pgr, RERE, NR2F2, NR1H3, FOXA2, ESRRG, RARA, RXRG, THRB, NR4A3, CHD9, THRA, PAX8, PRMT9, ESRRB, GPS2, NR1H2 -> Nuclear hormone receptor, and NR1H3 & NR1H2 regulate gene expression linked to cholesterol transport and efflux
RXRA, CRABP2, NCOR1, PPARA, PPARG, NR1H4, NR1D2, TBL1XR1, TRIB3, PRMT8, NCOA3, Tbl1x, TRPS1, ESR1, NR5A2, ABCA1, NR0B1, TGS1, NR0B2, RXRB, HDAC3, RARG, NR1I3, RARB, ESRRA, KLF4, NR5A1, NCOR2, AR, FOXA3, ESR2, GATA6, PRMT1, ZBTB16, PPARGC1A, NCOA2, CARM1, NCOA1, Pgr, NR1H3, FOXA2, ESRRG, RARA, RXRG, THRB, CHD9, THRA, PAX8, PRMT9, ESRRB, GPS2, NR1H2 -> Nuclear hormone receptor, and NR1H3 & NR1H2 regulate gene expression linked to cholesterol transport and efflux
